# Phagosome - Anguilla rostrata (American eel)
KEGG pathway arot04145
Organism: Anguilla rostrata (American eel) (Eukaryotes > Animals > Fishes > other Teleostei)
Projected from a reference pathway through KEGG orthologs, so not all of it need apply to this organism.
Class: Cellular Processes > Transport and catabolism

## Interactions and regulation (reference wiring, genes placed by orthology)
  The complex of eea1 + rab5ab group (rab5ab, rab5aa, rab5b, rab5c, 135237097 [RAB5B]) binds pik3c3.
  The complex of dync1h1 group (dync1h1, dync2h1, dync1i2a, 135260858 [DYNC1I]) + rab7b group (rab7b, 135234253 [RAB7A], 135237167 [RAB7A], zgc:100918) + rilp binds the complex of tuba1a group (tuba1a, 135234665 [TUBA], 135240962 [TUBA], 135240963 [TUBA], 135251723 [TUBA]) + tubb5 group (tubb5, tubb6, 135254757 [TUBB], 135265084 [TUBB]).
  tuba1a group binds tubb5 group.

## Genes
  pik3c3 (135259383): phosphatidylinositol 3-kinase [K00914; EC 2.7.1.137]
  pikfyve (135251967): 1-phosphatidylinositol-3-phosphate 5-kinase [K00921; EC 2.7.1.150]
  pik3cb (135237013): phosphatidylinositol-4,5-bisphosphate 3-kinase catalytic subunit alpha/beta/delta [K00922; EC 2.7.1.153]
  pik3cd (135237305): phosphatidylinositol-4,5-bisphosphate 3-kinase catalytic subunit alpha/beta/delta [K00922; EC 2.7.1.153]
  zgc:158659 (135251534): phosphatidylinositol-4,5-bisphosphate 3-kinase catalytic subunit alpha/beta/delta [K00922; EC 2.7.1.153]
  135252166: phosphatidylinositol-4,5-bisphosphate 3-kinase catalytic subunit alpha/beta/delta [K00922; EC 2.7.1.153]
  135256812: phosphatidylinositol-4,5-bisphosphate 3-kinase catalytic subunit alpha/beta/delta [K00922; EC 2.7.1.153]
  135235190: alkaline phosphatase-like isoform X1 [K01077; EC 3.1.3.1]
  135252208: intestinal-type alkaline phosphatase-like [K01077; EC 3.1.3.1]
  135256960: cathepsin B [K01363; EC 3.4.22.1]
  ctsla (135233254): cathepsin L [K01365; EC 3.4.22.15]
  ctsl.1 (135235768): cathepsin L [K01365; EC 3.4.22.15]
  135240119: cathepsin L [K01365; EC 3.4.22.15]
  135252847: cathepsin L [K01365; EC 3.4.22.15]
  cts12 (135253366): cathepsin L [K01365; EC 3.4.22.15]
  dnm1a (135240105): dynamin 1/3 [K01528; EC 3.6.5.5]
  dnm3a (135253786): dynamin 1/3 [K01528; EC 3.6.5.5]
  dnm1b (135265183): dynamin 1/3 [K01528; EC 3.6.5.5]
  135260285: V-type proton ATPase subunit H-like [K02144]
  135263093: V-type H+-transporting ATPase subunit A [K02145; EC 7.1.2.2]
  atp6v1b2b (135240095): V-type H+-transporting ATPase subunit B [K02147]
  atp6v1b2a (135244994): V-type H+-transporting ATPase subunit B [K02147]
  135261281: V-type H+-transporting ATPase subunit B [K02147]
  135236575: V-type H+-transporting ATPase subunit C [K02148]
  atp6v1c1b (135261639): V-type H+-transporting ATPase subunit C [K02148]
  atp6v1d (135253321): V-type H+-transporting ATPase subunit D [K02149]
  135245891: V-type proton ATPase subunit E 1-like [K02150]
  atp6v1f (135259122): V-type H+-transporting ATPase subunit F [K02151]
  135233117: V-type H+-transporting ATPase subunit G [K02152]
  atp6v1g1 (135239168): V-type H+-transporting ATPase subunit G [K02152]
  135262106: V-type H+-transporting ATPase subunit G [K02152]
  atp6v0e2 (135247441): V-type H+-transporting ATPase subunit e [K02153]
  135249779: V-type H+-transporting ATPase subunit e [K02153]
  135263689: V-type H+-transporting ATPase subunit e [K02153]
  135239049: V-type H+-transporting ATPase subunit a [K02154]
  135244225: V-type H+-transporting ATPase subunit a [K02154]
  atp6v0a1a (135247869): V-type H+-transporting ATPase subunit a [K02154]
  si:ch73-173p19.2 (135252423): V-type H+-transporting ATPase subunit a [K02154]
  135259543: V-type H+-transporting ATPase subunit a [K02154]
  atp6v0a2b (135264712): V-type H+-transporting ATPase subunit a [K02154]
  135243211: V-type H+-transporting ATPase 16kDa proteolipid subunit [K02155]
  atp6v0cb (135248071): V-type H+-transporting ATPase 16kDa proteolipid subunit [K02155]
  135233538: phosphoinositide-3-kinase regulatory subunit alpha/beta/delta [K02649]
  pik3r1 (135240152): phosphoinositide-3-kinase regulatory subunit alpha/beta/delta [K02649]
  pik3r2 (135252864): phosphoinositide-3-kinase regulatory subunit alpha/beta/delta [K02649]
  pik3r3b (135253833): phosphoinositide-3-kinase regulatory subunit alpha/beta/delta [K02649]
  135258139: phosphoinositide-3-kinase regulatory subunit alpha/beta/delta [K02649]
  atp6v0b (135258322): V-type H+-transporting ATPase 21kDa proteolipid subunit [K03661]
  135234781: V-type H+-transporting ATPase S1 subunit [K03662]
  atp6ap1a (135238499): V-type H+-transporting ATPase S1 subunit [K03662]
  135248667: complement C3-like isoform X1 [K03990]
  135238871: mannose-binding lectin [K03991]
  dctn1b (135254767): dynactin 1 [K04648]
  135259642: dynactin 1 [K04648]
  thbs2a (135244649): thrombospondin-2 isoform X1 [K04659]
  135245884: cystic fibrosis transmembrane conductance regulator [K05031; EC 5.6.1.6]
  cftr (135259119): cystic fibrosis transmembrane conductance regulator [K05031; EC 5.6.1.6]
  tap1 (135263150): ATP-binding cassette, subfamily B (MDR/TAP), member 2 [K05653; EC 7.4.2.14]
  tap2t (135248687): ATP-binding cassette, subfamily B (MDR/TAP), member 3 [K05654; EC 7.4.2.14]
  tap2a (135262089): ATP-binding cassette, subfamily B (MDR/TAP), member 3 [K05654; EC 7.4.2.14]
  135244170: actin beta/gamma 1 [K05692]
  actb1 (135248212): actin beta/gamma 1 [K05692]
  135253275: integrin beta-1-like isoform X1 [K05719]
  syk (135239043): spleen tyrosine kinase [K05855; EC 2.7.10.2]
  cd36 (135245842): CD36 antigen [K06259]
  135249182: integrin alpha M [K06461]
  itga5 (135234442): integrin alpha 5 [K06484]
  135237476: integrin alpha 5 [K06484]
  135241344: integrin alpha V [K06487]
  itgav (135250702): integrin alpha V [K06487]
  135247905: integrin beta-3-like [K06493]
  cd63 (135234482): CD63 antigen [K06497]
  135237317: CD63 antigen [K06497]
  lamp1a (135241189): lysosomal-associated membrane protein 1/2 [K06528]
  lamp2 (135251625): lysosomal-associated membrane protein 1/2 [K06528]
  135246368: C-type lectin domain family 4 member L/M [K06563]
  itgb5 (135251831): integrin beta 5 [K06588]
  135243309: patr class I histocompatibility antigen, B-1 alpha chain-like isoform X1 [K06751]
  135246905: major histocompatibility complex class I-related gene protein-like isoform X1 [K06751]
  135261774: H-2 class I histocompatibility antigen, Q7 alpha chain-like isoform X1 [K06751]
  135249544: immunoglobulin heavy chain [K06856]
  135253640: protein transport protein SEC61 subunit gamma and related proteins [K07342]
  sec61g (135260688): protein transport protein SEC61 subunit gamma and related proteins [K07342]
  tuba1a (135234664): tubulin alpha-1A chain [K07374]
  135234665: tubulin alpha-1A chain-like isoform X1 [K07374]
  135240962: tubulin alpha chain [K07374]
  135240963: tubulin alpha chain-like [K07374]
  135251723: tubulin alpha chain-like [K07374]
  tubb5 (135240534): tubulin beta-5 chain [K07375]
  tubb6 (135252610): tubulin, beta 6 class V [K07375]
  135254757: tubulin beta-4 chain [K07375]
  135265084: tubulin beta chain-like [K07375]
  rac2 (135242920): Ras-related C3 botulinum toxin substrate 2 [K07860]
  135242216: ras-related protein Rab-27A [K07885]
  135233667: Ras-related protein Rab-27B [K07886]
  rab27b (135240025): Ras-related protein Rab-27B [K07886]
  rab5ab (135262193): Ras-related protein Rab-5A [K07887]
  rab5aa (135262237): Ras-related protein Rab-5A [K07887]
  135237097: Ras-related protein Rab-5B [K07888]
  rab5b (135251795): Ras-related protein Rab-5B [K07888]
  rab5c (135247880): Ras-related protein Rab-5C [K07889]
  135234253: Ras-related protein Rab-7A [K07897; EC 3.6.5.2]
  135237167: Ras-related protein Rab-7A [K07897; EC 3.6.5.2]
  zgc:100918 (135239694): Ras-related protein Rab-7A [K07897; EC 3.6.5.2]
  rab7b (135261249): Ras-related protein Rab-7A [K07897; EC 3.6.5.2]
  cyba (135242366): cytochrome b-245, alpha polypeptide [K08009]
  ncf2 (135253036): neutrophil cytosolic factor 2 [K08010]
  ncf1 (135263880): neutrophil cytosolic factor 1 [K08011]
  ncf4 (135248816): neutrophil cytosolic factor 4 [K08012]
  canx (135250040): calnexin [K08054]
  135262893: calnexin [K08054]
  calr3a (135252961): calreticulin 3a [K08057]
  pik3r4 (135259657): phosphoinositide-3-kinase, regulatory subunit 4 [K08333; EC 2.7.11.1]
  becn1 (135247907): beclin [K08334]
  atg12 (135240907): ubiquitin-like protein ATG12 [K08336]
  atg7 (135237848): ubiquitin-like modifier-activating enzyme ATG7 [K08337]
  atg5 (135258987): autophagy-related protein 5 [K08339]
  zgc:92606 (135240989): GABA(A) receptor-associated protein [K08341]
  gabarapl2 (135242244): GABA(A) receptor-associated protein [K08341]
  135251399: GABA(A) receptor-associated protein [K08341]
  135255148: GABA(A) receptor-associated protein [K08341]
  135263513: GABA(A) receptor-associated protein [K08341]
  atg4da (135248918): cysteine protease ATG4 [K08342; EC 3.4.22.-]
  atg4b (135252530): cysteine protease ATG4 [K08342; EC 3.4.22.-]
  atg4c (135253078): cysteine protease ATG4 [K08342; EC 3.4.22.-]
  atg4a (135262355): cysteine protease ATG4 [K08342; EC 3.4.22.-]
  atg3 (135240636): ubiquitin-like-conjugating enzyme ATG3 [K08343]
  stx7l (135257388): syntaxin 7 [K08488]
  stx18 (135259320): syntaxin 18 [K08492]
  135241463: synaptosomal-associated protein 23 [K08508]
  sec22bb (135252411): vesicle transport protein SEC22 [K08517]
  135256497: vesicle transport protein SEC22 [K08517]
  sec61b (135257204): protein transport protein SEC61 subunit beta [K09481]
  m6pr (135240667): cation-dependent mannose-6-phosphate receptor [K10089]
  135259744: toll-like receptor 2 type-2 isoform X1 [K10159]
  135259745: toll-like receptor 2 type-2 [K10159]
  135245499: toll-like receptor 6 [K10169]
  dync1h1 (135251802): dynein cytoplasmic 1 heavy chain [K10413]
  dync2h1 (135235488): dynein cytoplasmic 2 heavy chain [K10414]
  dync1i2a (135250652): dynein cytoplasmic 1 intermediate chain [K10415]
  135260858: dynein cytoplasmic 1 intermediate chain [K10415]
  dync2li1 (135244396): dynein cytoplasmic 2 light intermediate chain [K10417]
  dynll2a (135236226): dynein light chain LC8-type [K10418]
  135239070: dynein light chain LC8-type [K10418]
  dynll2b (135263400): dynein light chain LC8-type [K10418]
  dynlrb1 (135237965): dynein light chain roadblock-type [K10419]
  135255243: dynein light chain roadblock-type [K10419]
  135235621: dynein light chain Tctex-type 1/3 [K10420]
  135241422: dynein light chain Tctex-type 1/3 [K10420]
  dynlt3 (135250610): dynein light chain Tctex-type 1/3 [K10420]
  dynlt1b (135257626): dynein light chain Tctex-type 1/3 [K10420]
  dctn2 (135237225): dynactin 2 [K10424]
  dctn3 (135259227): dynactin 3 [K10425]
  135261413: dynactin 3 [K10425]
  dctn4 (135250280): dynactin 4 [K10426]
  dctn5 (135248248): dynactin 5 [K10427]
  map1lc3a (135237962): microtubule-associated protein 1 light chain [K10435]
  map1lc3b (135241882): microtubule-associated protein 1 light chain [K10435]
  map1lc3c (135244644): microtubule-associated protein 1 light chain [K10435]
  map1lc3cl (135250156): microtubule-associated protein 1 light chain [K10435]
  135238579: protein transport protein SEC61 subunit alpha [K10956]
  hgs (135243196): hepatocyte growth factor-regulated tyrosine kinase substrate [K12182]
  135248586: hepatocyte growth factor-regulated tyrosine kinase substrate [K12182]
  eea1 (135258483): early endosome antigen 1 [K12478]
  nos1 (135264797): nitric-oxide synthase, brain [K13240; EC 1.14.13.39]
  stx4 (135247704): syntaxin 4 [K13502]
  vamp3 (135238349): vesicle-associated membrane protein 2 [K13504]
  135249895: vesicle-associated membrane protein 2 [K13504]
  135261586: vesicle-associated membrane protein 2 [K13504]
  vamp2 (135264261): vesicle-associated membrane protein 2 [K13504]
  135235199: vesicle-associated membrane protein 3 [K13505]
  135249207: coronin-1A-like [K13882]
  rilp (135236741): Rab-interacting lysosomal protein [K13883]
  marco (135240668): macrophage receptor with collagenous structure [K13884]
  135251740: macrophage receptor with collagenous structure [K13884]
  scarb1 (135239331): scavenger receptor class B, member 1 [K13885]
  135239068: lysozyme C-like [K13915; EC 3.2.1.17]
  actr1b (135239082): centractin [K16575]
  135261266: centractin [K16575]
  135250509: thrombospondin 1 [K16857]
  thbs1b (135257177): thrombospondin 1 [K16857]
  atg16l1 (135235673): autophagy-related protein 16-1 [K17890]
  135257932: autophagy-related protein 16-1 [K17890]
  rabgef1l (135236650): Rab5 GDP/GTP exchange factor [K20131]
  rabgef1 (135263897): Rab5 GDP/GTP exchange factor [K20131]
  135264602: Rab5 GDP/GTP exchange factor [K20131]
  osbpl2b (135233993): oxysterol-binding protein-related protein 1/2 [K20174]
  135238648: oxysterol-binding protein-related protein 1/2 [K20174]
  osbpl1a (135253304): oxysterol-binding protein-related protein 1/2 [K20174]
  135260871: oxysterol-binding protein-related protein 1/2 [K20174]
  vps11 (135262557): vacuolar protein sorting-associated protein 11 [K20179]
  vps16 (135240602): vacuolar protein sorting-associated protein 16 [K20180]
  vps33a (135264600): vacuolar protein sorting-associated protein 33A [K20182]
  vps39 (135242125): Vam6/Vps39-like protein vacuolar protein sorting-associated protein 39 [K20183]
  vps41 (135252570): vacuolar protein sorting-associated protein 41 [K20184]
  mon1ba (135235287): vacuolar fusion protein MON1 [K20195]
  mon1a (135238595): vacuolar fusion protein MON1 [K20195]
  atg16l2 (135235661): autophagy-related protein 16-2 [K20868]
  uvrag (135262825): UV radiation resistance-associated gene protein [K21249]
  cybb (135241420): NADPH oxidase 2 [K21421; EC 1.-.-.-]
  bpifcl (135235167): bactericidal permeability-increasing protein [K25374]
  135238563: bactericidal permeability-increasing protein [K25374]
  135249805: T-cell immunoglobulin and mucin domain-containing protein 4 [K26936]
  ccz1 (135248377): vacuolar fusion protein CCZ1, animal type [K27045]
  135238901: GTPase-activating protein and VPS9 domain-containing protein 1 [K27566]
  gapvd1 (135265119): GTPase-activating protein and VPS9 domain-containing protein 1 [K27566]
